Tetrahydrobiopterin biosynthesis in Phycomyces blakesleeanus NRRL 1555(-)

Class: Cofactor biosynthesis. Proteins placed by automatic annotation (unreviewed entries).

Other members. Genes: PHYBLDRAFT_132802 (A0A162XG10)
